A KEGG organism pathway
Organism: Streptomyces niveus (Prokaryotes > Bacteria > Actinomycetota > Streptomyces)
The steps and any description are KEGG's general ones. This genome's genes are matched to them by orthology.

## Reactions
Dolichyl phosphate D-mannose + [Protein]-L-serine <=> Dolichyl phosphate + G13027 (R07620, EC 2.4.1.109). Catalysed by dolichyl-phosphate-mannose-protein mannosyltransferase: BBN63_20740.

This pathway is Other types of O-glycan biosynthesis - Streptomyces niveus.
KEGG pathway snw00514
Class: Metabolism > Glycan biosynthesis and metabolism

O-linked glycosylation is the attachment of monosaccharides to the hydroxyl groups of amino acids, mostly serine and threonine, and is found in eukaryotes, archaea and bacteria. O-glycans exhibit diverse types of modifications where the innermost monosaccharide is N-acetylgalactosamine (map00512), mannose in mammals (map00515), and others (this map) including N-acetylglucosamine, fucose, glucose, galactose, mannose in yeast and arabinose in plants.
